Capsule polysaccharide biosynthesis in Lacticaseibacillus rhamnosus GG

Class: Capsule biogenesis. Proteins placed by automatic annotation (unreviewed entries).

Member: non-specific protein-tyrosine kinase (EC 2.7.10.2). Genes: wze (A0A0H4LV19), LRHM_1973 (A0A809MZJ8)
  L-tyrosyl-[protein] + ATP = O-phospho-L-tyrosyl-[protein] + ADP + H(+) [RHEA:10596]
